CTP biosynthesis via de novo pathway in Chlamydomonas incerta

Class: Pyrimidine metabolism. Proteins placed by automatic annotation (unreviewed entries).

Sub-pathway: CTP from UDP
Step 2 of 2: CTP synthase (glutamine hydrolyzing) (EC 6.3.4.2). Genes: HXX76_010774 (A0A835VXT1)
  UTP + L-glutamine + ATP + H2O = CTP + L-glutamate + ADP + phosphate + 2 H(+) [RHEA:26426]

Not placed at a step:
Other members. Genes: HXX76_012774 (A0A835SUF8)
